Oxidative phosphorylation in Jiangella mangrovi

Class: Energy metabolism. Proteins placed by automatic annotation (unreviewed entries).

Member: cytochrome-c oxidase (EC 7.1.1.9). Genes: HD601_004876 (A0A7W9LNI0), HD601_006106 (A0A7W9LPQ6)
  4 Fe(II)-[cytochrome c] + O2 + 8 H(+)(in) = 4 Fe(III)-[cytochrome c] + 2 H2O + 4 H(+)(out) [RHEA:11436]
